# Vesicle trafficking > post-Golgi trafficking > clathrin coated vesicle (CCV) machinery > AP-3 cargo adaptor complex > small subunit sigma (AP3S)

Organism: Setaria viridis
Source: MapMan bin assignment (PLAZA 5.0)

Genes assigned to this bin (2):
- LOC117861205 (AP-3 complex subunit sigma)
- LOC117838774 (AP-3 complex subunit sigma)

Identifier: 22.3.1.4.4
Parent bin: Vesicle trafficking > post-Golgi trafficking > clathrin coated vesicle (CCV) machinery > AP-3 cargo adaptor complex
